One subsystem of ecModel (Yeast-Species-GEMs, ec_Kluyveromyces_marxianus_GEM), a genome-scale metabolic model of Kluyveromyces marxianus: 887 reactions and 268 genes (part 5 of 6).

- 0.00010288 prot_W0TBZ3 [cytoplasm] + pmet_r_2159 [endoplasmic reticulum membrane] => CO2 [endoplasmic reticulum membrane] + CoA [endoplasmic reticulum membrane] + 3-oxotetracosanoyl-CoA [endoplasmic reticulum membrane]. elongase II or III (3-oxotetracosanoyl-CoA) (No2), encoded by ELO3.
- H2O [endoplasmic reticulum membrane] + trans-docos-2-enoyl-CoA [endoplasmic reticulum membrane] + 1.382e-10 prot_W0T8S9 [cytoplasm] => 3-hydroxydocosanoyl-CoA [endoplasmic reticulum membrane]. B-hydroxyacyl-CoA dehydratase (trans-docos-2-enoyl-CoA) (reversible) (No1), encoded by PHS1.
- 0.00010288 prot_W0TBZ3 [cytoplasm] + pmet_r_2158 [endoplasmic reticulum membrane] => CO2 [endoplasmic reticulum membrane] + CoA [endoplasmic reticulum membrane] + 3-oxodocosanoyl-CoA [endoplasmic reticulum membrane]. elongase II or III (3-oxodocosanoyl-CoA) (No2), encoded by ELO3.
- H2O [endoplasmic reticulum membrane] + trans-icos-2-enoyl-CoA [endoplasmic reticulum membrane] + 1.382e-10 prot_W0T8S9 [cytoplasm] => 3-hydroxyicosanoyl-CoA [endoplasmic reticulum membrane]. B-hydroxyacyl-CoA dehydratase (trans-icos-2-enoyl-CoA) (reversible) (No1), encoded by PHS1.
- pmet_r_2157 [endoplasmic reticulum membrane] + 0.00010288 prot_W0TBZ3 [cytoplasm] => CO2 [endoplasmic reticulum membrane] + CoA [endoplasmic reticulum membrane] + 3-oxoicosanoyl-CoA [endoplasmic reticulum membrane]. elongase II or III (3-oxoicosanoyl-CoA) (No2), encoded by ELO3.
- H2O [endoplasmic reticulum membrane] + trans-octadec-2-enoyl-CoA [endoplasmic reticulum membrane] + 1.382e-10 prot_W0T8S9 [cytoplasm] => 3-hydroxyoctadecanoyl-CoA [endoplasmic reticulum membrane]. B-hydroxyacyl-CoA dehydratase (trans-octadec-2-enoyl-CoA) (reversible) (No1), encoded by PHS1.
- H2O [endoplasmic reticulum membrane] + trans-hexadec-2-enoyl-CoA [endoplasmic reticulum membrane] + 1.382e-10 prot_W0T8S9 [cytoplasm] => (S)-3-hydroxypalmitoyl-CoA [endoplasmic reticulum membrane]. B-hydroxyacyl-CoA dehydratase (trans-hexadec-2-enoyl-CoA) (reversible) (No1), encoded by PHS1.
- H+ [mitochondrial membrane] + phosphatidyl-L-serine (1-16:0, 2-16:1) [mitochondrial membrane] + 0.0052083 prot_W0TAT2 [cytoplasm] => CO2 [mitochondrial membrane] + phosphatidylethanolamine (1-16:0, 2-16:1) [mitochondrial membrane]. PS decarboxylase (1-16:0, 2-16:1), mitochondrial membrane (No1), encoded by PSD1.
- H+ [mitochondrial membrane] + phosphatidyl-L-serine (1-16:1, 2-16:1) [mitochondrial membrane] + 0.0052083 prot_W0TAT2 [cytoplasm] => CO2 [mitochondrial membrane] + phosphatidylethanolamine (1-16:1, 2-16:1) [mitochondrial membrane]. PS decarboxylase (1-16:1, 2-16:1), mitochondrial membrane (No1), encoded by PSD1.
- H+ [mitochondrial membrane] + phosphatidyl-L-serine (1-18:0, 2-16:1) [mitochondrial membrane] + 0.0052083 prot_W0TAT2 [cytoplasm] => CO2 [mitochondrial membrane] + phosphatidylethanolamine (1-18:0, 2-16:1) [mitochondrial membrane]. PS decarboxylase (1-18:0, 2-16:1), mitochondrial membrane (No1), encoded by PSD1.
- H+ [mitochondrial membrane] + phosphatidyl-L-serine (1-18:1, 2-16:1) [mitochondrial membrane] + 0.0052083 prot_W0TAT2 [cytoplasm] => CO2 [mitochondrial membrane] + phosphatidylethanolamine (1-18:1, 2-16:1) [mitochondrial membrane]. PS decarboxylase (1-18:1, 2-16:1), mitochondrial membrane (No1), encoded by PSD1.
- H+ [mitochondrial membrane] + phosphatidyl-L-serine (1-16:0, 2-18:1) [mitochondrial membrane] + 0.0052083 prot_W0TAT2 [cytoplasm] => CO2 [mitochondrial membrane] + phosphatidylethanolamine (1-16:0, 2-18:1) [mitochondrial membrane]. PS decarboxylase (1-16:0, 2-18:1), mitochondrial membrane (No1), encoded by PSD1.
- H+ [mitochondrial membrane] + phosphatidyl-L-serine (1-16:1, 2-18:1) [mitochondrial membrane] + 0.0052083 prot_W0TAT2 [cytoplasm] => CO2 [mitochondrial membrane] + phosphatidylethanolamine (1-16:1, 2-18:1) [mitochondrial membrane]. PS decarboxylase (1-16:1, 2-18:1), mitochondrial membrane (No1), encoded by PSD1.
- H+ [mitochondrial membrane] + phosphatidyl-L-serine (1-18:0, 2-18:1) [mitochondrial membrane] + 0.0052083 prot_W0TAT2 [cytoplasm] => CO2 [mitochondrial membrane] + phosphatidylethanolamine (1-18:0, 2-18:1) [mitochondrial membrane]. PS decarboxylase (1-18:0, 2-18:1), mitochondrial membrane (No1), encoded by PSD1.
- H+ [mitochondrial membrane] + phosphatidyl-L-serine (1-18:1, 2-18:1) [mitochondrial membrane] + 0.0052083 prot_W0TAT2 [cytoplasm] => CO2 [mitochondrial membrane] + phosphatidylethanolamine (1-18:1, 2-18:1) [mitochondrial membrane]. PS decarboxylase (1-18:1, 2-18:1), mitochondrial membrane (No1), encoded by PSD1.
- phosphatidyl-L-serine (1-16:0, 2-16:1) [Golgi membrane] + H+ [Golgi membrane] + 0.0052083 prot_W0TBL5 [cytoplasm] => CO2 [Golgi membrane] + phosphatidylethanolamine (1-16:0, 2-16:1) [Golgi membrane]. PS decarboxylase (1-16:0, 2-16:1), Golgi membrane (No1), encoded by PSD2.
- H+ [Golgi membrane] + phosphatidyl-L-serine (1-16:1, 2-16:1) [Golgi membrane] + 0.0052083 prot_W0TBL5 [cytoplasm] => CO2 [Golgi membrane] + phosphatidylethanolamine (1-16:1, 2-16:1) [Golgi membrane]. PS decarboxylase (1-16:1, 2-16:1), Golgi membrane (No1), encoded by PSD2.
- H+ [Golgi membrane] + phosphatidyl-L-serine (1-18:0, 2-16:1) [Golgi membrane] + 0.0052083 prot_W0TBL5 [cytoplasm] => CO2 [Golgi membrane] + phosphatidylethanolamine (1-18:0, 2-16:1) [Golgi membrane]. PS decarboxylase (1-18:0, 2-16:1), Golgi membrane (No1), encoded by PSD2.
- H+ [Golgi membrane] + phosphatidyl-L-serine (1-18:1, 2-16:1) [Golgi membrane] + 0.0052083 prot_W0TBL5 [cytoplasm] => CO2 [Golgi membrane] + phosphatidylethanolamine (1-18:1, 2-16:1) [Golgi membrane]. PS decarboxylase (1-18:1, 2-16:1), Golgi membrane (No1), encoded by PSD2.
- H+ [Golgi membrane] + phosphatidyl-L-serine (1-16:0, 2-18:1) [Golgi membrane] + 0.0052083 prot_W0TBL5 [cytoplasm] => CO2 [Golgi membrane] + phosphatidylethanolamine (1-16:0, 2-18:1) [Golgi membrane]. PS decarboxylase (1-16:0, 2-18:1), Golgi membrane (No1), encoded by PSD2.
- H+ [Golgi membrane] + phosphatidyl-L-serine (1-16:1, 2-18:1) [Golgi membrane] + 0.0052083 prot_W0TBL5 [cytoplasm] => CO2 [Golgi membrane] + phosphatidylethanolamine (1-16:1, 2-18:1) [Golgi membrane]. PS decarboxylase (1-16:1, 2-18:1), Golgi membrane (No1), encoded by PSD2.
- H+ [Golgi membrane] + phosphatidyl-L-serine (1-18:0, 2-18:1) [Golgi membrane] + 0.0052083 prot_W0TBL5 [cytoplasm] => CO2 [Golgi membrane] + phosphatidylethanolamine (1-18:0, 2-18:1) [Golgi membrane]. PS decarboxylase (1-18:0, 2-18:1), Golgi membrane (No1), encoded by PSD2.
- H+ [Golgi membrane] + phosphatidyl-L-serine (1-18:1, 2-18:1) [Golgi membrane] + 0.0052083 prot_W0TBL5 [cytoplasm] => CO2 [Golgi membrane] + phosphatidylethanolamine (1-18:1, 2-18:1) [Golgi membrane]. PS decarboxylase (1-18:1, 2-18:1), Golgi membrane (No1), encoded by PSD2.
- phosphatidyl-L-serine (1-16:0, 2-16:1) [vacuolar membrane] + H+ [vacuolar membrane] + 0.0052083 prot_W0TBL5 [cytoplasm] => CO2 [vacuolar membrane] + phosphatidylethanolamine (1-16:0, 2-16:1) [vacuolar membrane]. PS decarboxylase (1-16:0, 2-16:1), vacuolar membrane (No1), encoded by PSD2.
- H+ [vacuolar membrane] + phosphatidyl-L-serine (1-16:1, 2-16:1) [vacuolar membrane] + 0.0052083 prot_W0TBL5 [cytoplasm] => CO2 [vacuolar membrane] + phosphatidylethanolamine (1-16:1, 2-16:1) [vacuolar membrane]. PS decarboxylase (1-16:1, 2-16:1), vacuolar membrane (No1), encoded by PSD2.
- H+ [vacuolar membrane] + phosphatidyl-L-serine (1-18:0, 2-16:1) [vacuolar membrane] + 0.0052083 prot_W0TBL5 [cytoplasm] => CO2 [vacuolar membrane] + phosphatidylethanolamine (1-18:0, 2-16:1) [vacuolar membrane]. PS decarboxylase (1-18:0, 2-16:1), vacuolar membrane (No1), encoded by PSD2.
- H+ [vacuolar membrane] + phosphatidyl-L-serine (1-18:1, 2-16:1) [vacuolar membrane] + 0.0052083 prot_W0TBL5 [cytoplasm] => CO2 [vacuolar membrane] + phosphatidylethanolamine (1-18:1, 2-16:1) [vacuolar membrane]. PS decarboxylase (1-18:1, 2-16:1), vacuolar membrane (No1), encoded by PSD2.
- H+ [vacuolar membrane] + phosphatidyl-L-serine (1-16:0, 2-18:1) [vacuolar membrane] + 0.0052083 prot_W0TBL5 [cytoplasm] => CO2 [vacuolar membrane] + phosphatidylethanolamine (1-16:0, 2-18:1) [vacuolar membrane]. PS decarboxylase (1-16:0, 2-18:1), vacuolar membrane (No1), encoded by PSD2.
- H+ [vacuolar membrane] + phosphatidyl-L-serine (1-16:1, 2-18:1) [vacuolar membrane] + 0.0052083 prot_W0TBL5 [cytoplasm] => CO2 [vacuolar membrane] + phosphatidylethanolamine (1-16:1, 2-18:1) [vacuolar membrane]. PS decarboxylase (1-16:1, 2-18:1), vacuolar membrane (No1), encoded by PSD2.
- H+ [vacuolar membrane] + phosphatidyl-L-serine (1-18:0, 2-18:1) [vacuolar membrane] + 0.0052083 prot_W0TBL5 [cytoplasm] => CO2 [vacuolar membrane] + phosphatidylethanolamine (1-18:0, 2-18:1) [vacuolar membrane]. PS decarboxylase (1-18:0, 2-18:1), vacuolar membrane (No1), encoded by PSD2.
- H+ [vacuolar membrane] + phosphatidyl-L-serine (1-18:1, 2-18:1) [vacuolar membrane] + 0.0052083 prot_W0TBL5 [cytoplasm] => CO2 [vacuolar membrane] + phosphatidylethanolamine (1-18:1, 2-18:1) [vacuolar membrane]. PS decarboxylase (1-18:1, 2-18:1), vacuolar membrane (No1), encoded by PSD2.
- phosphatidylcholine (1-16:0, 2-16:1) [cell envelope] + H2O [cell envelope] + 0.00029869 prot_W0TA07 [cytoplasm] => choline [cell envelope] + H+ [cell envelope] + phosphatidate (1-16:0, 2-16:1) [cell envelope]. PC phospholipase D (1-16:0, 2-16:1), cell envelope (No1), encoded by SPO14.
- H2O [cell envelope] + phosphatidylcholine (1-16:1, 2-16:1) [cell envelope] + 0.00029869 prot_W0TA07 [cytoplasm] => choline [cell envelope] + H+ [cell envelope] + phosphatidate (1-16:1, 2-16:1) [cell envelope]. PC phospholipase D (1-16:1, 2-16:1), cell envelope (No1), encoded by SPO14.
- H2O [cell envelope] + phosphatidylcholine (1-18:0, 2-16:1) [cell envelope] + 0.00029869 prot_W0TA07 [cytoplasm] => choline [cell envelope] + H+ [cell envelope] + phosphatidate (1-18:0, 2-16:1) [cell envelope]. PC phospholipase D (1-18:0, 2-16:1), cell envelope (No1), encoded by SPO14.
- H2O [cell envelope] + phosphatidylcholine (1-18:1, 2-16:1) [cell envelope] + 0.00029869 prot_W0TA07 [cytoplasm] => choline [cell envelope] + H+ [cell envelope] + phosphatidate (1-18:1, 2-16:1) [cell envelope]. PC phospholipase D (1-18:1, 2-16:1), cell envelope (No1), encoded by SPO14.
- H2O [cell envelope] + phosphatidylcholine (1-16:0, 2-18:1) [cell envelope] + 0.00029869 prot_W0TA07 [cytoplasm] => choline [cell envelope] + H+ [cell envelope] + phosphatidate (1-16:0, 2-18:1) [cell envelope]. PC phospholipase D (1-16:0, 2-18:1), cell envelope (No1), encoded by SPO14.
- H2O [cell envelope] + phosphatidylcholine (1-16:1, 2-18:1) [cell envelope] + 0.00029869 prot_W0TA07 [cytoplasm] => choline [cell envelope] + H+ [cell envelope] + phosphatidate (1-16:1, 2-18:1) [cell envelope]. PC phospholipase D (1-16:1, 2-18:1), cell envelope (No1), encoded by SPO14.
- H2O [cell envelope] + phosphatidylcholine (1-18:0, 2-18:1) [cell envelope] + 0.00029869 prot_W0TA07 [cytoplasm] => choline [cell envelope] + H+ [cell envelope] + phosphatidate (1-18:0, 2-18:1) [cell envelope]. PC phospholipase D (1-18:0, 2-18:1), cell envelope (No1), encoded by SPO14.
- H2O [cell envelope] + phosphatidylcholine (1-18:1, 2-18:1) [cell envelope] + 0.00029869 prot_W0TA07 [cytoplasm] => choline [cell envelope] + H+ [cell envelope] + phosphatidate (1-18:1, 2-18:1) [cell envelope]. PC phospholipase D (1-18:1, 2-18:1), cell envelope (No1), encoded by SPO14.
- triglyceride (1-16:0, 2-16:1, 3-16:0) + H2O => pmet_r_3264 in the lipid particle. TAG lipase (1-16:0, 2-16:1, 3-16:0), lipid particle (arm), encoded by LDH1 or TGL4 or TGL3 or TGL5 or ATG15.
- pmet_r_3264 [lipid particle] + 1.7738e-06 prot_W0T5P9 [cytoplasm] => H+ [lipid particle] + palmitate [lipid particle] + diglyceride (1-16:0, 2-16:1) [lipid particle]. TAG lipase (1-16:0, 2-16:1, 3-16:0), lipid particle (No1), encoded by LDH1.
- 1.7738e-06 prot_W0T7F0 [cytoplasm] + pmet_r_3264 [lipid particle] => H+ [lipid particle] + palmitate [lipid particle] + diglyceride (1-16:0, 2-16:1) [lipid particle]. TAG lipase (1-16:0, 2-16:1, 3-16:0), lipid particle (No2), encoded by TGL4.
- pmet_r_3264 [lipid particle] + 1.7738e-06 prot_W0T3Z8 [cytoplasm] => H+ [lipid particle] + palmitate [lipid particle] + diglyceride (1-16:0, 2-16:1) [lipid particle]. TAG lipase (1-16:0, 2-16:1, 3-16:0), lipid particle (No3), encoded by TGL3.
- pmet_r_3264 [lipid particle] + 1.7738e-06 prot_W0TCI5 [cytoplasm] => H+ [lipid particle] + palmitate [lipid particle] + diglyceride (1-16:0, 2-16:1) [lipid particle]. TAG lipase (1-16:0, 2-16:1, 3-16:0), lipid particle (No4), encoded by ATG15.
- triglyceride (1-16:0, 2-16:1, 3-16:1) + H2O => pmet_r_3265 in the lipid particle. TAG lipase (1-16:0, 2-16:1, 3-16:1), lipid particle (arm), encoded by LDH1 or TGL4 or TGL3 or TGL5.
- 1.7738e-06 prot_W0T5P9 [cytoplasm] + pmet_r_3265 [lipid particle] => H+ [lipid particle] + palmitoleate [lipid particle] + diglyceride (1-16:0, 2-16:1) [lipid particle]. TAG lipase (1-16:0, 2-16:1, 3-16:1), lipid particle (No1), encoded by LDH1.
- 1.7738e-06 prot_W0T7F0 [cytoplasm] + pmet_r_3265 [lipid particle] => H+ [lipid particle] + palmitoleate [lipid particle] + diglyceride (1-16:0, 2-16:1) [lipid particle]. TAG lipase (1-16:0, 2-16:1, 3-16:1), lipid particle (No2), encoded by TGL4.
- 1.7738e-06 prot_W0T3Z8 [cytoplasm] + pmet_r_3265 [lipid particle] => H+ [lipid particle] + palmitoleate [lipid particle] + diglyceride (1-16:0, 2-16:1) [lipid particle]. TAG lipase (1-16:0, 2-16:1, 3-16:1), lipid particle (No3), encoded by TGL3.
- triglyceride (1-16:0, 2-16:1, 3-18:0) + H2O => pmet_r_3266 in the lipid particle. TAG lipase (1-16:0, 2-16:1, 3-18:0), lipid particle (arm), encoded by LDH1 or TGL4 or TGL3 or TGL5.
- 1.7738e-06 prot_W0T5P9 [cytoplasm] + pmet_r_3266 [lipid particle] => H+ [lipid particle] + stearate [lipid particle] + diglyceride (1-16:0, 2-16:1) [lipid particle]. TAG lipase (1-16:0, 2-16:1, 3-18:0), lipid particle (No1), encoded by LDH1.
- 1.7738e-06 prot_W0T7F0 [cytoplasm] + pmet_r_3266 [lipid particle] => H+ [lipid particle] + stearate [lipid particle] + diglyceride (1-16:0, 2-16:1) [lipid particle]. TAG lipase (1-16:0, 2-16:1, 3-18:0), lipid particle (No2), encoded by TGL4.
- 1.7738e-06 prot_W0T3Z8 [cytoplasm] + pmet_r_3266 [lipid particle] => H+ [lipid particle] + stearate [lipid particle] + diglyceride (1-16:0, 2-16:1) [lipid particle]. TAG lipase (1-16:0, 2-16:1, 3-18:0), lipid particle (No3), encoded by TGL3.
- triglyceride (1-16:0, 2-16:1, 3-18:1) + H2O => pmet_r_3267 in the lipid particle. TAG lipase (1-16:0, 2-16:1, 3-18:1), lipid particle (arm), encoded by LDH1 or TGL4 or TGL3 or TGL5.
- 1.7738e-06 prot_W0T5P9 [cytoplasm] + pmet_r_3267 [lipid particle] => H+ [lipid particle] + oleate [lipid particle] + diglyceride (1-16:0, 2-16:1) [lipid particle]. TAG lipase (1-16:0, 2-16:1, 3-18:1), lipid particle (No1), encoded by LDH1.
- 1.7738e-06 prot_W0T7F0 [cytoplasm] + pmet_r_3267 [lipid particle] => H+ [lipid particle] + oleate [lipid particle] + diglyceride (1-16:0, 2-16:1) [lipid particle]. TAG lipase (1-16:0, 2-16:1, 3-18:1), lipid particle (No2), encoded by TGL4.
- 1.7738e-06 prot_W0T3Z8 [cytoplasm] + pmet_r_3267 [lipid particle] => H+ [lipid particle] + oleate [lipid particle] + diglyceride (1-16:0, 2-16:1) [lipid particle]. TAG lipase (1-16:0, 2-16:1, 3-18:1), lipid particle (No3), encoded by TGL3.
- triglyceride (1-16:1, 2-16:1, 3-16:0) + H2O => pmet_r_3268 in the lipid particle. TAG lipase (1-16:1, 2-16:1, 3-16:0), lipid particle (arm), encoded by LDH1 or TGL4 or TGL3 or TGL5.
- 1.7738e-06 prot_W0T5P9 [cytoplasm] + pmet_r_3268 [lipid particle] => H+ [lipid particle] + palmitate [lipid particle] + diglyceride (1-16:1, 2-16:1) [lipid particle]. TAG lipase (1-16:1, 2-16:1, 3-16:0), lipid particle (No1), encoded by LDH1.
- 1.7738e-06 prot_W0T7F0 [cytoplasm] + pmet_r_3268 [lipid particle] => H+ [lipid particle] + palmitate [lipid particle] + diglyceride (1-16:1, 2-16:1) [lipid particle]. TAG lipase (1-16:1, 2-16:1, 3-16:0), lipid particle (No2), encoded by TGL4.
- 1.7738e-06 prot_W0T3Z8 [cytoplasm] + pmet_r_3268 [lipid particle] => H+ [lipid particle] + palmitate [lipid particle] + diglyceride (1-16:1, 2-16:1) [lipid particle]. TAG lipase (1-16:1, 2-16:1, 3-16:0), lipid particle (No3), encoded by TGL3.
- triglyceride (1-16:1, 2-16:1, 3-16:1) + H2O => pmet_r_3269 in the lipid particle. TAG lipase (1-16:1, 2-16:1, 3-16:1), lipid particle (arm), encoded by LDH1 or TGL4 or TGL3 or TGL5.
- 1.7738e-06 prot_W0T5P9 [cytoplasm] + pmet_r_3269 [lipid particle] => H+ [lipid particle] + palmitoleate [lipid particle] + diglyceride (1-16:1, 2-16:1) [lipid particle]. TAG lipase (1-16:1, 2-16:1, 3-16:1), lipid particle (No1), encoded by LDH1.
- 1.7738e-06 prot_W0T7F0 [cytoplasm] + pmet_r_3269 [lipid particle] => H+ [lipid particle] + palmitoleate [lipid particle] + diglyceride (1-16:1, 2-16:1) [lipid particle]. TAG lipase (1-16:1, 2-16:1, 3-16:1), lipid particle (No2), encoded by TGL4.
- 1.7738e-06 prot_W0T3Z8 [cytoplasm] + pmet_r_3269 [lipid particle] => H+ [lipid particle] + palmitoleate [lipid particle] + diglyceride (1-16:1, 2-16:1) [lipid particle]. TAG lipase (1-16:1, 2-16:1, 3-16:1), lipid particle (No3), encoded by TGL3.
- triglyceride (1-16:1, 2-16:1, 3-18:0) + H2O => pmet_r_3270 in the lipid particle. TAG lipase (1-16:1, 2-16:1, 3-18:0), lipid particle (arm), encoded by LDH1 or TGL4 or TGL3 or TGL5.
- 1.7738e-06 prot_W0T5P9 [cytoplasm] + pmet_r_3270 [lipid particle] => H+ [lipid particle] + stearate [lipid particle] + diglyceride (1-16:1, 2-16:1) [lipid particle]. TAG lipase (1-16:1, 2-16:1, 3-18:0), lipid particle (No1), encoded by LDH1.
- 1.7738e-06 prot_W0T7F0 [cytoplasm] + pmet_r_3270 [lipid particle] => H+ [lipid particle] + stearate [lipid particle] + diglyceride (1-16:1, 2-16:1) [lipid particle]. TAG lipase (1-16:1, 2-16:1, 3-18:0), lipid particle (No2), encoded by TGL4.
- 1.7738e-06 prot_W0T3Z8 [cytoplasm] + pmet_r_3270 [lipid particle] => H+ [lipid particle] + stearate [lipid particle] + diglyceride (1-16:1, 2-16:1) [lipid particle]. TAG lipase (1-16:1, 2-16:1, 3-18:0), lipid particle (No3), encoded by TGL3.
- triglyceride (1-16:1, 2-16:1, 3-18:1) + H2O => pmet_r_3271 in the lipid particle. TAG lipase (1-16:1, 2-16:1, 3-18:1), lipid particle (arm), encoded by LDH1 or TGL4 or TGL3 or TGL5.
- 1.7738e-06 prot_W0T5P9 [cytoplasm] + pmet_r_3271 [lipid particle] => H+ [lipid particle] + oleate [lipid particle] + diglyceride (1-16:1, 2-16:1) [lipid particle]. TAG lipase (1-16:1, 2-16:1, 3-18:1), lipid particle (No1), encoded by LDH1.
- 1.7738e-06 prot_W0T7F0 [cytoplasm] + pmet_r_3271 [lipid particle] => H+ [lipid particle] + oleate [lipid particle] + diglyceride (1-16:1, 2-16:1) [lipid particle]. TAG lipase (1-16:1, 2-16:1, 3-18:1), lipid particle (No2), encoded by TGL4.
- 1.7738e-06 prot_W0T3Z8 [cytoplasm] + pmet_r_3271 [lipid particle] => H+ [lipid particle] + oleate [lipid particle] + diglyceride (1-16:1, 2-16:1) [lipid particle]. TAG lipase (1-16:1, 2-16:1, 3-18:1), lipid particle (No3), encoded by TGL3.
- triglyceride (1-18:0, 2-16:1, 3-16:0) + H2O => pmet_r_3272 in the lipid particle. TAG lipase (1-18:0, 2-16:1, 3-16:0), lipid particle (arm), encoded by LDH1 or TGL4 or TGL3 or TGL5.
- 1.7738e-06 prot_W0T5P9 [cytoplasm] + pmet_r_3272 [lipid particle] => H+ [lipid particle] + palmitate [lipid particle] + diglyceride (1-18:0, 2-16:1) [lipid particle]. TAG lipase (1-18:0, 2-16:1, 3-16:0), lipid particle (No1), encoded by LDH1.
- 1.7738e-06 prot_W0T7F0 [cytoplasm] + pmet_r_3272 [lipid particle] => H+ [lipid particle] + palmitate [lipid particle] + diglyceride (1-18:0, 2-16:1) [lipid particle]. TAG lipase (1-18:0, 2-16:1, 3-16:0), lipid particle (No2), encoded by TGL4.
- 1.7738e-06 prot_W0T3Z8 [cytoplasm] + pmet_r_3272 [lipid particle] => H+ [lipid particle] + palmitate [lipid particle] + diglyceride (1-18:0, 2-16:1) [lipid particle]. TAG lipase (1-18:0, 2-16:1, 3-16:0), lipid particle (No3), encoded by TGL3.
- triglyceride (1-18:0, 2-16:1, 3-16:1) + H2O => pmet_r_3273 in the lipid particle. TAG lipase (1-18:0, 2-16:1, 3-16:1), lipid particle (arm), encoded by LDH1 or TGL4 or TGL3 or TGL5.
- 1.7738e-06 prot_W0T5P9 [cytoplasm] + pmet_r_3273 [lipid particle] => H+ [lipid particle] + palmitoleate [lipid particle] + diglyceride (1-18:0, 2-16:1) [lipid particle]. TAG lipase (1-18:0, 2-16:1, 3-16:1), lipid particle (No1), encoded by LDH1.
- 1.7738e-06 prot_W0T7F0 [cytoplasm] + pmet_r_3273 [lipid particle] => H+ [lipid particle] + palmitoleate [lipid particle] + diglyceride (1-18:0, 2-16:1) [lipid particle]. TAG lipase (1-18:0, 2-16:1, 3-16:1), lipid particle (No2), encoded by TGL4.
- 1.7738e-06 prot_W0T3Z8 [cytoplasm] + pmet_r_3273 [lipid particle] => H+ [lipid particle] + palmitoleate [lipid particle] + diglyceride (1-18:0, 2-16:1) [lipid particle]. TAG lipase (1-18:0, 2-16:1, 3-16:1), lipid particle (No3), encoded by TGL3.
- triglyceride (1-18:0, 2-16:1, 3-18:0) + H2O => pmet_r_3274 in the lipid particle. TAG lipase (1-18:0, 2-16:1, 3-18:0), lipid particle (arm), encoded by LDH1 or TGL4 or TGL3 or TGL5.
- 1.7738e-06 prot_W0T5P9 [cytoplasm] + pmet_r_3274 [lipid particle] => H+ [lipid particle] + stearate [lipid particle] + diglyceride (1-18:0, 2-16:1) [lipid particle]. TAG lipase (1-18:0, 2-16:1, 3-18:0), lipid particle (No1), encoded by LDH1.
- 1.7738e-06 prot_W0T7F0 [cytoplasm] + pmet_r_3274 [lipid particle] => H+ [lipid particle] + stearate [lipid particle] + diglyceride (1-18:0, 2-16:1) [lipid particle]. TAG lipase (1-18:0, 2-16:1, 3-18:0), lipid particle (No2), encoded by TGL4.
- 1.7738e-06 prot_W0T3Z8 [cytoplasm] + pmet_r_3274 [lipid particle] => H+ [lipid particle] + stearate [lipid particle] + diglyceride (1-18:0, 2-16:1) [lipid particle]. TAG lipase (1-18:0, 2-16:1, 3-18:0), lipid particle (No3), encoded by TGL3.
- triglyceride (1-18:0, 2-16:1, 3-18:1) + H2O => pmet_r_3275 in the lipid particle. TAG lipase (1-18:0, 2-16:1, 3-18:1), lipid particle (arm), encoded by LDH1 or TGL4 or TGL3 or TGL5.
- 1.7738e-06 prot_W0T5P9 [cytoplasm] + pmet_r_3275 [lipid particle] => H+ [lipid particle] + oleate [lipid particle] + diglyceride (1-18:0, 2-16:1) [lipid particle]. TAG lipase (1-18:0, 2-16:1, 3-18:1), lipid particle (No1), encoded by LDH1.
- 1.7738e-06 prot_W0T7F0 [cytoplasm] + pmet_r_3275 [lipid particle] => H+ [lipid particle] + oleate [lipid particle] + diglyceride (1-18:0, 2-16:1) [lipid particle]. TAG lipase (1-18:0, 2-16:1, 3-18:1), lipid particle (No2), encoded by TGL4.
- 1.7738e-06 prot_W0T3Z8 [cytoplasm] + pmet_r_3275 [lipid particle] => H+ [lipid particle] + oleate [lipid particle] + diglyceride (1-18:0, 2-16:1) [lipid particle]. TAG lipase (1-18:0, 2-16:1, 3-18:1), lipid particle (No3), encoded by TGL3.
- triglyceride (1-18:1, 2-16:1, 3-16:0) + H2O => pmet_r_3276 in the lipid particle. TAG lipase (1-18:1, 2-16:1, 3-16:0), lipid particle (arm), encoded by LDH1 or TGL4 or TGL3 or TGL5.
- 1.7738e-06 prot_W0T5P9 [cytoplasm] + pmet_r_3276 [lipid particle] => H+ [lipid particle] + palmitate [lipid particle] + diglyceride (1-18:1, 2-16:1) [lipid particle]. TAG lipase (1-18:1, 2-16:1, 3-16:0), lipid particle (No1), encoded by LDH1.
- 1.7738e-06 prot_W0T7F0 [cytoplasm] + pmet_r_3276 [lipid particle] => H+ [lipid particle] + palmitate [lipid particle] + diglyceride (1-18:1, 2-16:1) [lipid particle]. TAG lipase (1-18:1, 2-16:1, 3-16:0), lipid particle (No2), encoded by TGL4.
- 1.7738e-06 prot_W0T3Z8 [cytoplasm] + pmet_r_3276 [lipid particle] => H+ [lipid particle] + palmitate [lipid particle] + diglyceride (1-18:1, 2-16:1) [lipid particle]. TAG lipase (1-18:1, 2-16:1, 3-16:0), lipid particle (No3), encoded by TGL3.
- triglyceride (1-18:1, 2-16:1, 3-16:1) + H2O => pmet_r_3277 in the lipid particle. TAG lipase (1-18:1, 2-16:1, 3-16:1), lipid particle (arm), encoded by LDH1 or TGL4 or TGL3 or TGL5.
- 1.7738e-06 prot_W0T5P9 [cytoplasm] + pmet_r_3277 [lipid particle] => H+ [lipid particle] + palmitoleate [lipid particle] + diglyceride (1-18:1, 2-16:1) [lipid particle]. TAG lipase (1-18:1, 2-16:1, 3-16:1), lipid particle (No1), encoded by LDH1.
- 1.7738e-06 prot_W0T7F0 [cytoplasm] + pmet_r_3277 [lipid particle] => H+ [lipid particle] + palmitoleate [lipid particle] + diglyceride (1-18:1, 2-16:1) [lipid particle]. TAG lipase (1-18:1, 2-16:1, 3-16:1), lipid particle (No2), encoded by TGL4.
- 1.7738e-06 prot_W0T3Z8 [cytoplasm] + pmet_r_3277 [lipid particle] => H+ [lipid particle] + palmitoleate [lipid particle] + diglyceride (1-18:1, 2-16:1) [lipid particle]. TAG lipase (1-18:1, 2-16:1, 3-16:1), lipid particle (No3), encoded by TGL3.
- triglyceride (1-18:1, 2-16:1, 3-18:0) + H2O => pmet_r_3278 in the lipid particle. TAG lipase (1-18:1, 2-16:1, 3-18:0), lipid particle (arm), encoded by LDH1 or TGL4 or TGL3 or TGL5.
- 1.7738e-06 prot_W0T5P9 [cytoplasm] + pmet_r_3278 [lipid particle] => H+ [lipid particle] + stearate [lipid particle] + diglyceride (1-18:1, 2-16:1) [lipid particle]. TAG lipase (1-18:1, 2-16:1, 3-18:0), lipid particle (No1), encoded by LDH1.
- 1.7738e-06 prot_W0T7F0 [cytoplasm] + pmet_r_3278 [lipid particle] => H+ [lipid particle] + stearate [lipid particle] + diglyceride (1-18:1, 2-16:1) [lipid particle]. TAG lipase (1-18:1, 2-16:1, 3-18:0), lipid particle (No2), encoded by TGL4.
- 1.7738e-06 prot_W0T3Z8 [cytoplasm] + pmet_r_3278 [lipid particle] => H+ [lipid particle] + stearate [lipid particle] + diglyceride (1-18:1, 2-16:1) [lipid particle]. TAG lipase (1-18:1, 2-16:1, 3-18:0), lipid particle (No3), encoded by TGL3.
- triglyceride (1-18:1, 2-16:1, 3-18:1) + H2O => pmet_r_3279 in the lipid particle. TAG lipase (1-18:1, 2-16:1, 3-18:1), lipid particle (arm), encoded by LDH1 or TGL4 or TGL3 or TGL5.
- 1.7738e-06 prot_W0T5P9 [cytoplasm] + pmet_r_3279 [lipid particle] => H+ [lipid particle] + oleate [lipid particle] + diglyceride (1-18:1, 2-16:1) [lipid particle]. TAG lipase (1-18:1, 2-16:1, 3-18:1), lipid particle (No1), encoded by LDH1.
- 1.7738e-06 prot_W0T7F0 [cytoplasm] + pmet_r_3279 [lipid particle] => H+ [lipid particle] + oleate [lipid particle] + diglyceride (1-18:1, 2-16:1) [lipid particle]. TAG lipase (1-18:1, 2-16:1, 3-18:1), lipid particle (No2), encoded by TGL4.
- 1.7738e-06 prot_W0T3Z8 [cytoplasm] + pmet_r_3279 [lipid particle] => H+ [lipid particle] + oleate [lipid particle] + diglyceride (1-18:1, 2-16:1) [lipid particle]. TAG lipase (1-18:1, 2-16:1, 3-18:1), lipid particle (No3), encoded by TGL3.
- triglyceride (1-16:0, 2-18:1, 3-16:0) + H2O => pmet_r_3280 in the lipid particle. TAG lipase (1-16:0, 2-18:1, 3-16:0), lipid particle (arm), encoded by LDH1 or TGL4 or TGL3 or TGL5.
- 1.7738e-06 prot_W0T5P9 [cytoplasm] + pmet_r_3280 [lipid particle] => H+ [lipid particle] + palmitate [lipid particle] + diglyceride (1-16:0, 2-18:1) [lipid particle]. TAG lipase (1-16:0, 2-18:1, 3-16:0), lipid particle (No1), encoded by LDH1.
- 1.7738e-06 prot_W0T7F0 [cytoplasm] + pmet_r_3280 [lipid particle] => H+ [lipid particle] + palmitate [lipid particle] + diglyceride (1-16:0, 2-18:1) [lipid particle]. TAG lipase (1-16:0, 2-18:1, 3-16:0), lipid particle (No2), encoded by TGL4.
- 1.7738e-06 prot_W0T3Z8 [cytoplasm] + pmet_r_3280 [lipid particle] => H+ [lipid particle] + palmitate [lipid particle] + diglyceride (1-16:0, 2-18:1) [lipid particle]. TAG lipase (1-16:0, 2-18:1, 3-16:0), lipid particle (No3), encoded by TGL3.
- triglyceride (1-16:0, 2-18:1, 3-16:1) + H2O => pmet_r_3281 in the lipid particle. TAG lipase (1-16:0, 2-18:1, 3-16:1), lipid particle (arm), encoded by LDH1 or TGL4 or TGL3 or TGL5.
- 1.7738e-06 prot_W0T5P9 [cytoplasm] + pmet_r_3281 [lipid particle] => H+ [lipid particle] + palmitoleate [lipid particle] + diglyceride (1-16:0, 2-18:1) [lipid particle]. TAG lipase (1-16:0, 2-18:1, 3-16:1), lipid particle (No1), encoded by LDH1.
- 1.7738e-06 prot_W0T7F0 [cytoplasm] + pmet_r_3281 [lipid particle] => H+ [lipid particle] + palmitoleate [lipid particle] + diglyceride (1-16:0, 2-18:1) [lipid particle]. TAG lipase (1-16:0, 2-18:1, 3-16:1), lipid particle (No2), encoded by TGL4.
- 1.7738e-06 prot_W0T3Z8 [cytoplasm] + pmet_r_3281 [lipid particle] => H+ [lipid particle] + palmitoleate [lipid particle] + diglyceride (1-16:0, 2-18:1) [lipid particle]. TAG lipase (1-16:0, 2-18:1, 3-16:1), lipid particle (No3), encoded by TGL3.
- triglyceride (1-16:0, 2-18:1, 3-18:0) + H2O => pmet_r_3282 in the lipid particle. TAG lipase (1-16:0, 2-18:1, 3-18:0), lipid particle (arm), encoded by LDH1 or TGL4 or TGL3 or TGL5.
- 1.7738e-06 prot_W0T5P9 [cytoplasm] + pmet_r_3282 [lipid particle] => H+ [lipid particle] + stearate [lipid particle] + diglyceride (1-16:0, 2-18:1) [lipid particle]. TAG lipase (1-16:0, 2-18:1, 3-18:0), lipid particle (No1), encoded by LDH1.
- 1.7738e-06 prot_W0T7F0 [cytoplasm] + pmet_r_3282 [lipid particle] => H+ [lipid particle] + stearate [lipid particle] + diglyceride (1-16:0, 2-18:1) [lipid particle]. TAG lipase (1-16:0, 2-18:1, 3-18:0), lipid particle (No2), encoded by TGL4.
- 1.7738e-06 prot_W0T3Z8 [cytoplasm] + pmet_r_3282 [lipid particle] => H+ [lipid particle] + stearate [lipid particle] + diglyceride (1-16:0, 2-18:1) [lipid particle]. TAG lipase (1-16:0, 2-18:1, 3-18:0), lipid particle (No3), encoded by TGL3.
- triglyceride (1-16:0, 2-18:1, 3-18:1) + H2O => pmet_r_3283 in the lipid particle. TAG lipase (1-16:0, 2-18:1, 3-18:1), lipid particle (arm), encoded by LDH1 or TGL4 or TGL3 or TGL5.
- 1.7738e-06 prot_W0T5P9 [cytoplasm] + pmet_r_3283 [lipid particle] => H+ [lipid particle] + oleate [lipid particle] + diglyceride (1-16:0, 2-18:1) [lipid particle]. TAG lipase (1-16:0, 2-18:1, 3-18:1), lipid particle (No1), encoded by LDH1.
- 1.7738e-06 prot_W0T7F0 [cytoplasm] + pmet_r_3283 [lipid particle] => H+ [lipid particle] + oleate [lipid particle] + diglyceride (1-16:0, 2-18:1) [lipid particle]. TAG lipase (1-16:0, 2-18:1, 3-18:1), lipid particle (No2), encoded by TGL4.
- 1.7738e-06 prot_W0T3Z8 [cytoplasm] + pmet_r_3283 [lipid particle] => H+ [lipid particle] + oleate [lipid particle] + diglyceride (1-16:0, 2-18:1) [lipid particle]. TAG lipase (1-16:0, 2-18:1, 3-18:1), lipid particle (No3), encoded by TGL3.
- triglyceride (1-16:1, 2-18:1, 3-16:0) + H2O => pmet_r_3284 in the lipid particle. TAG lipase (1-16:1, 2-18:1, 3-16:0), lipid particle (arm), encoded by LDH1 or TGL4 or TGL3 or TGL5.
- 1.7738e-06 prot_W0T5P9 [cytoplasm] + pmet_r_3284 [lipid particle] => H+ [lipid particle] + palmitate [lipid particle] + diglyceride (1-16:1, 2-18:1) [lipid particle]. TAG lipase (1-16:1, 2-18:1, 3-16:0), lipid particle (No1), encoded by LDH1.
- 1.7738e-06 prot_W0T7F0 [cytoplasm] + pmet_r_3284 [lipid particle] => H+ [lipid particle] + palmitate [lipid particle] + diglyceride (1-16:1, 2-18:1) [lipid particle]. TAG lipase (1-16:1, 2-18:1, 3-16:0), lipid particle (No2), encoded by TGL4.
- 1.7738e-06 prot_W0T3Z8 [cytoplasm] + pmet_r_3284 [lipid particle] => H+ [lipid particle] + palmitate [lipid particle] + diglyceride (1-16:1, 2-18:1) [lipid particle]. TAG lipase (1-16:1, 2-18:1, 3-16:0), lipid particle (No3), encoded by TGL3.
- triglyceride (1-16:1, 2-18:1, 3-16:1) + H2O => pmet_r_3285 in the lipid particle. TAG lipase (1-16:1, 2-18:1, 3-16:1), lipid particle (arm), encoded by LDH1 or TGL4 or TGL3 or TGL5.
- 1.7738e-06 prot_W0T5P9 [cytoplasm] + pmet_r_3285 [lipid particle] => H+ [lipid particle] + palmitoleate [lipid particle] + diglyceride (1-16:1, 2-18:1) [lipid particle]. TAG lipase (1-16:1, 2-18:1, 3-16:1), lipid particle (No1), encoded by LDH1.
- 1.7738e-06 prot_W0T7F0 [cytoplasm] + pmet_r_3285 [lipid particle] => H+ [lipid particle] + palmitoleate [lipid particle] + diglyceride (1-16:1, 2-18:1) [lipid particle]. TAG lipase (1-16:1, 2-18:1, 3-16:1), lipid particle (No2), encoded by TGL4.
- 1.7738e-06 prot_W0T3Z8 [cytoplasm] + pmet_r_3285 [lipid particle] => H+ [lipid particle] + palmitoleate [lipid particle] + diglyceride (1-16:1, 2-18:1) [lipid particle]. TAG lipase (1-16:1, 2-18:1, 3-16:1), lipid particle (No3), encoded by TGL3.
- triglyceride (1-16:1, 2-18:1, 3-18:0) + H2O => pmet_r_3286 in the lipid particle. TAG lipase (1-16:1, 2-18:1, 3-18:0), lipid particle (arm), encoded by LDH1 or TGL4 or TGL3 or TGL5.
- 1.7738e-06 prot_W0T5P9 [cytoplasm] + pmet_r_3286 [lipid particle] => H+ [lipid particle] + stearate [lipid particle] + diglyceride (1-16:1, 2-18:1) [lipid particle]. TAG lipase (1-16:1, 2-18:1, 3-18:0), lipid particle (No1), encoded by LDH1.
- 1.7738e-06 prot_W0T7F0 [cytoplasm] + pmet_r_3286 [lipid particle] => H+ [lipid particle] + stearate [lipid particle] + diglyceride (1-16:1, 2-18:1) [lipid particle]. TAG lipase (1-16:1, 2-18:1, 3-18:0), lipid particle (No2), encoded by TGL4.

Subsystem: Biosynthesis of secondary metabolites